Dimethylallyl diphosphate biosynthesis in Streptomyces morookaense

Class: Isoprenoid biosynthesis. Proteins placed by automatic annotation (unreviewed entries).

Sub-pathway: dimethylallyl diphosphate from (2E)-4-hydroxy-3-methylbutenyl diphosphate
Step 1 of 1: 4-hydroxy-3-methylbut-2-enyl diphosphate reductase (EC 1.17.7.4). Genes: ispH (HG542_10630, A0A7Y7B381)
  dimethylallyl diphosphate + 2 oxidized [2Fe-2S]-[ferredoxin] + H2O = (2E)-4-hydroxy-3-methylbut-2-enyl diphosphate + 2 reduced [2Fe-2S]-[ferredoxin] + 2 H(+) [RHEA:24825]
  isopentenyl diphosphate + 2 oxidized [2Fe-2S]-[ferredoxin] + H2O = (2E)-4-hydroxy-3-methylbut-2-enyl diphosphate + 2 reduced [2Fe-2S]-[ferredoxin] + 2 H(+) [RHEA:24488]

Sub-pathway: dimethylallyl diphosphate from isopentenyl diphosphate
Step 1 of 1: isopentenyl-diphosphate Delta-isomerase (EC 5.3.3.2). Genes: idi (HG542_00050, A0A7Y7AZF2), idi (HG542_18705, A0A7Y7E8V0)
  isopentenyl diphosphate = dimethylallyl diphosphate [RHEA:23284]
